# Selenocompound metabolism - Micromonospora robiginosa
KEGG pathway mfeu00450
Organism: Micromonospora robiginosa (Prokaryotes > Bacteria > Actinomycetota > Micromonospora)
Projected from a reference pathway through KEGG orthologs, so not all of it need apply to this organism.
Class: Metabolism > Metabolism of other amino acids

Reactions:
* L-Selenocysteine => L-Alanine + Hydrogen selenide. L-Selenocysteine + Reduced acceptor <=> Hydrogen selenide + L-Alanine + Acceptor (R03599, EC 4.4.1.16). Catalysed by cysteine desulfurase / selenocysteine lyase: H1D33_27095.
* Hydrogen selenide => Selenophosphoric acid. ATP + Hydrogen selenide + H2O <=> AMP + Selenophosphoric acid + Orthophosphate (R03595, EC 2.7.9.3). Catalysed by selenide, water dikinase: selD (H1D33_14555).
* L-Seryl-tRNA(Sec) + Selenophosphoric acid => L-Selenocysteinyl-tRNA(Sec). L-Seryl-tRNA(Sec) + Selenophosphoric acid <=> L-Selenocysteinyl-tRNA(Sec) + Orthophosphate (R08219, EC 2.9.1.1). Catalysed by L-seryl-tRNA(Ser) seleniumtransferase: selA (H1D33_21795).
* Selenate => Adenylyl selenate. ATP + Selenate <=> Diphosphate + Adenylyl selenate (R04929, EC 2.7.7.4). Catalysed by sulfate adenylyltransferase subunit 1: H1D33_10385; sulfate adenylyltransferase subunit 2: cysD (H1D33_10380); sulfate adenylyltransferase: cysC (H1D33_02290).
* Se-Methyl-L-selenocysteine => Methaneselenol. Se-Methyl-L-selenocysteine + H2O <=> Pyruvate + Ammonia + Methaneselenol (R09366, EC 4.4.1.1). Catalysed by cystathionine gamma-lyase: H1D33_13470.
* L-Selenocysteine => L-Selenocystathionine. O-Phosphorylhomoserine + L-Selenocysteine <=> L-Selenocystathionine + Orthophosphate (R04944, EC 2.5.1.48). Catalysed by cystathionine gamma-synthase: H1D33_11235.
* L-Selenocystathionine => Selenohomocysteine. L-Selenocystathionine + H2O <=> Selenohomocysteine + Ammonia + Pyruvate (R04941, EC 4.4.1.13). Catalysed by cysteine-S-conjugate beta-lyase: H1D33_20745.
* Selenohomocysteine => L-Selenomethionine. Selenohomocysteine + 5-Methyltetrahydropteroyltri-L-glutamate <=> L-Selenomethionine + Tetrahydropteroyltri-L-glutamate (R09365, EC 2.1.1.13). Catalysed by 5-methyltetrahydrofolate--homocysteine methyltransferase: metH (H1D33_19670).
* L-Selenomethionine => Methaneselenol. L-Selenomethionine + H2O <=> Methaneselenol + Ammonia + 2-Oxobutanoate (R04770, EC 4.4.1.1, 4.4.1.11). Catalysed by cystathionine gamma-lyase: H1D33_13470; methionine-gamma-lyase: H1D33_27475.
* L-Selenomethionine => Selenomethionyl-tRNA(Met). ATP + L-Selenomethionine + tRNA(Met) <=> AMP + Diphosphate + Selenomethionyl-tRNA(Met) (R04773, EC 6.1.1.10). Catalysed by methionyl-tRNA synthetase: metG (H1D33_10290).
* L-Selenocysteine => L-Selenocystathionine. O-Succinyl-L-homoserine + L-Selenocysteine <=> L-Selenocystathionine + Succinate (R04946, EC 2.5.1.48). Catalysed by cystathionine gamma-synthase: H1D33_11235.
* Selenite => Hydrogen selenide. Hydrogen selenide + 3 NADP+ + 3 H2O <=> Selenite + 3 NADPH + 5 H+ (R03596, EC 1.8.1.9). Catalysed by thioredoxin reductase (NADPH): trxB (H1D33_06845), H1D33_16270.
* Methylselenic acid => Methaneselenol. 2 NADPH + 2 H+ + Methylselenic acid <=> 2 NADP+ + 2 H2O + Methaneselenol (R09372, EC 1.8.1.9). Catalysed by thioredoxin reductase (NADPH): trxB, H1D33_16270.
